Tricarboxylic acid cycle in Kineobactrum sediminis

Class: Carbohydrate metabolism. Proteins placed by automatic annotation (unreviewed entries).

Sub-pathway: isocitrate from oxaloacetate
Step 1 of 2: citrate synthase (unknown stereospecificity) (EC 2.3.3.16); citrate (Si)-synthase (EC 2.3.3.1). Genes: gltA (CWI75_07665, A0A2N5Y4F5)
  oxaloacetate + acetyl-CoA + H2O = citrate + CoA + H(+) [RHEA:16845]
Step 2 of 2: aconitate hydratase (EC 4.2.1.3). Genes: acnA (CWI75_11730, A0A2N5Y211)
  citrate = D-threo-isocitrate [RHEA:10336]
Step 2 of 2: aconitate hydratase (EC 4.2.1.3); 2-methylisocitrate dehydratase (EC 4.2.1.99). Genes: acnB (CWI75_11015, A0A2N5Y1M1)
  citrate = D-threo-isocitrate [RHEA:10336]
  (2S,3R)-3-hydroxybutane-1,2,3-tricarboxylate = 2-methyl-cis-aconitate + H2O [RHEA:17941]

Sub-pathway: succinate from succinyl-CoA (ligase route)
Step 1 of 1: succinate--CoA ligase (ADP-forming) (EC 6.2.1.5); succinate--CoA ligase (GDP-forming) (EC 6.2.1.4). Genes: sucC (CWI75_07705, A0A2N5Y4F8), sucD (CWI75_07710, A0A2N5Y4G2)
  succinate + ATP + CoA = succinyl-CoA + ADP + phosphate [RHEA:17661]
  GTP + succinate + CoA = succinyl-CoA + GDP + phosphate [RHEA:22120]

Sub-pathway: fumarate from succinate (eukaryal route)
Step 1 of 1: succinate dehydrogenase (EC 1.3.5.1). Genes: CWI75_07680 (A0A2N5Y4H2)
  a quinone + succinate = fumarate + a quinol [RHEA:40523]

Not placed at a step:
Other members. Genes: sdhD (CWI75_07675, A0A2N5Y4U2)
